Urea cycle in Lysobacter capsici AZ78

Class: Nitrogen metabolism. Proteins placed by automatic annotation (unreviewed entries).

Sub-pathway: L-ornithine and urea from L-arginine
Step 1 of 1: arginase (EC 3.5.3.1). Genes: AZ78_4055 (A0A108UCM0), AZ78_1095 (A0A120AFU0)
  L-arginine + H2O = urea + L-ornithine [RHEA:20569]
